Organism: Pseudomonas jinjuensis. Proteins placed by automatic annotation (unreviewed entries).

Sub-pathway: IMP from 5-formamido-1-(5-phospho-D-ribosyl)imidazole-4-carboxamide
Step 1 of 1: IMP cyclohydrolase (EC 3.5.4.10); phosphoribosylaminoimidazolecarboxamide formyltransferase (EC 2.1.2.3). Genes: purH (SAMN05216193_11871, A0A1H0NKL7)
  IMP + H2O = 5-formamido-1-(5-phospho-D-ribosyl)imidazole-4-carboxamide [RHEA:18445]
  (6R)-10-formyltetrahydrofolate + 5-amino-1-(5-phospho-beta-D-ribosyl)imidazole-4-carboxamide = 5-formamido-1-(5-phospho-D-ribosyl)imidazole-4-carboxamide + (6S)-5,6,7,8-tetrahydrofolate [RHEA:22192]

Sub-pathway: N(1)-(5-phospho-D-ribosyl)glycinamide from 5-phospho-alpha-D-ribose 1-diphosphate
Step 1 of 2: amidophosphoribosyltransferase (EC 2.4.2.14). Genes: purF (SAMN05216193_109164, A0A1H0I6C2)
  5-phospho-beta-D-ribosylamine + L-glutamate + diphosphate = 5-phospho-alpha-D-ribose 1-diphosphate + L-glutamine + H2O [RHEA:14905]
Step 2 of 2: phosphoribosylamine--glycine ligase (EC 6.3.4.13). Genes: purD (SAMN05216193_11870, A0A1H0NKB0)
  5-phospho-beta-D-ribosylamine + glycine + ATP = N(1)-(5-phospho-beta-D-ribosyl)glycinamide + ADP + phosphate + H(+) [RHEA:17453]

Sub-pathway: N(2)-formyl-N(1)-(5-phospho-D-ribosyl)glycinamide from N(1)-(5-phospho-D-ribosyl)glycinamide (10-formyl THF route)
Step 1 of 1: phosphoribosylglycinamide formyltransferase 1 (EC 2.1.2.2). Genes: purN (SAMN05216193_10279, A0A1H0A424)
  N(1)-(5-phospho-beta-D-ribosyl)glycinamide + (6R)-10-formyltetrahydrofolate = N(2)-formyl-N(1)-(5-phospho-beta-D-ribosyl)glycinamide + (6S)-5,6,7,8-tetrahydrofolate + H(+) [RHEA:15053]

Sub-pathway: N(2)-formyl-N(1)-(5-phospho-D-ribosyl)glycinamide from N(1)-(5-phospho-D-ribosyl)glycinamide (formate route)
Step 1 of 1: phosphoribosylglycinamide formyltransferase 2 (EC 6.3.1.21). Genes: purT (SAMN05216193_12512, A0A1H0QT32)
  N(1)-(5-phospho-beta-D-ribosyl)glycinamide + formate + ATP = N(2)-formyl-N(1)-(5-phospho-beta-D-ribosyl)glycinamide + ADP + phosphate + H(+) [RHEA:24829]

Sub-pathway: 5-amino-1-(5-phospho-D-ribosyl)imidazole from N(2)-formyl-N(1)-(5-phospho-D-ribosyl)glycinamide
Step 1 of 2: phosphoribosylformylglycinamidine synthase (EC 6.3.5.3). Genes: purL (SAMN05216193_12520, A0A1H0QUX0)
  N(2)-formyl-N(1)-(5-phospho-beta-D-ribosyl)glycinamide + L-glutamine + ATP + H2O = 2-formamido-N(1)-(5-O-phospho-beta-D-ribosyl)acetamidine + L-glutamate + ADP + phosphate + H(+) [RHEA:17129]
Step 2 of 2: phosphoribosylformylglycinamidine cyclo-ligase (EC 6.3.3.1). Genes: purM (SAMN05216193_10280, A0A1H0A5H8)
  2-formamido-N(1)-(5-O-phospho-beta-D-ribosyl)acetamidine + ATP = 5-amino-1-(5-phospho-beta-D-ribosyl)imidazole + ADP + phosphate + H(+) [RHEA:23032]

Sub-pathway: 5-amino-1-(5-phospho-D-ribosyl)imidazole-4-carboxylate from 5-amino-1-(5-phospho-D-ribosyl)imidazole (N5-CAIR route)
Step 1 of 2: 5-(carboxyamino)imidazole ribonucleotide synthase (EC 6.3.4.18). Genes: purK (SAMN05216193_11357, A0A1H0KUE5)
  5-amino-1-(5-phospho-beta-D-ribosyl)imidazole + hydrogencarbonate + ATP = 5-carboxyamino-1-(5-phospho-D-ribosyl)imidazole + ADP + phosphate + 2 H(+) [RHEA:19317]
Step 2 of 2: 5-(carboxyamino)imidazole ribonucleotide mutase (EC 5.4.99.18). Genes: purE (SAMN05216193_11358, A0A1H0KUC8)
  5-carboxyamino-1-(5-phospho-D-ribosyl)imidazole + H(+) = 5-amino-1-(5-phospho-D-ribosyl)imidazole-4-carboxylate [RHEA:13193]

Sub-pathway: 5-amino-1-(5-phospho-D-ribosyl)imidazole-4-carboxamide from 5-amino-1-(5-phospho-D-ribosyl)imidazole-4-carboxylate
Step 1 of 2: phosphoribosylaminoimidazolesuccinocarboxamide synthase (EC 6.3.2.6). Genes: purC (SAMN05216193_102122, A0A1H0A7I0)
  5-amino-1-(5-phospho-D-ribosyl)imidazole-4-carboxylate + L-aspartate + ATP = (2S)-2-[5-amino-1-(5-phospho-beta-D-ribosyl)imidazole-4-carboxamido]succinate + ADP + phosphate + 2 H(+) [RHEA:22628]
Step 2 of 2: adenylosuccinate lyase (EC 4.3.2.2). Genes: SAMN05216193_11188 (A0A1H0JI22)
  N(6)-(1,2-dicarboxyethyl)-AMP = fumarate + AMP [RHEA:16853]
  (2S)-2-[5-amino-1-(5-phospho-beta-D-ribosyl)imidazole-4-carboxamido]succinate = 5-amino-1-(5-phospho-beta-D-ribosyl)imidazole-4-carboxamide + fumarate [RHEA:23920]

Sub-pathway: formate from 10-formyl-5,6,7,8-tetrahydrofolate
Step 1 of 1: formyltetrahydrofolate deformylase (EC 3.5.1.10). Genes: purU (SAMN05216193_11348, A0A1H0KSW6), purU (SAMN05216193_12293, A0A1H0Q332)
  (6R)-10-formyltetrahydrofolate + H2O = (6S)-5,6,7,8-tetrahydrofolate + formate + H(+) [RHEA:19833]

Pathway: IMP biosynthesis via de novo pathway (purine metabolism) in Pseudomonas jinjuensis.
